Organism: Klebsiella pneumoniae subsp. pneumoniae HS11286. Proteins placed by automatic annotation (unreviewed entries).

Member: propionate kinase (EC 2.7.2.15). Genes: pduW (KPHS_42850, A0A0H3GUQ7)
  propanoate + ATP = propanoyl phosphate + ADP [RHEA:23148]
Member: phosphate propanoyltransferase (EC 2.3.1.222). Genes: KPHS_42750 (A0A0H3GUP7)
  propanoyl-CoA + phosphate = propanoyl phosphate + CoA [RHEA:28046]

Pathway: 1,2-propanediol degradation (polyol metabolism) in Klebsiella pneumoniae subsp. pneumoniae HS11286.
